Acetyl-CoA biosynthesis in Jiangella anatolica

Class: Metabolic intermediate biosynthesis. Proteins placed by automatic annotation (unreviewed entries).

Sub-pathway: acetyl-CoA from acetate
Step 1 of 2: acetate kinase (EC 2.7.2.1). Genes: ackA (C1I92_29215, A0A2W2BHP7)
  acetate + ATP = acetyl phosphate + ADP [RHEA:11352]
Step 2 of 2: phosphate acetyltransferase (EC 2.3.1.8). Genes: C1I92_29225 (A0A2W2B4D5)
  acetyl-CoA + phosphate = acetyl phosphate + CoA [RHEA:19521]
